Target: A6KKD1
Organism: Rattus norvegicus (translated from human by orthology)
Identifier: A6KKD1

Regulation collected from pathway and interaction resources:
Egfr acts on A6KKD1 [CellPhoneDB, HINT, IntAct, Ramilowski2015; PMID 28988771]
Igsf11 (Immunoglobulin superfamily member 11) acts on A6KKD1 [Cellinker; PMID 32589946]